Selenocysteinyl-tRNA(Sec) biosynthesis in Hebeloma cylindrosporum

Class: Aminoacyl-tRNA biosynthesis. Proteins placed by automatic annotation (unreviewed entries).

Other members. Genes: M413DRAFT_445596 (A0A0C2XVH6)
